Organism: Prasinoderma coloniale
Source: MapMan bin assignment (PLAZA 5.0)

Genes assigned to this bin (2):
- PRCOL_00000780
- PRCOL_00005596

MapMan bin: Protein homeostasis > autophagy > nucleation complexes > phosphatidylinositol 3-kinase component VPS34/PI3K
Identifier: 19.3.2.1
Parent bin: Protein homeostasis > autophagy > nucleation complexes
